EMBL GEMs Paenisporosarcina quisquiliarum SK 55: Methylglyoxal Metabolism
Organism: Paenisporosarcina quisquiliarum SK 55
3 reactions and 5 genes.
The model file names no subsystems; reactions are grouped by the subsystem or pathway that their identifiers have in BiGG, VMH, KEGG or MetaCyc, so a group may be only a fragment of its pathway.

1. Hydroxyacylglutathione hydrolase (GLYOX), EC 3.1.2.6
   H2O + (R)-S-Lactoylglutathione -> Reduced glutathione + H+ + D-Lactate  (cytosol)
   Genes: WP_090563735.1 or WP_090569841.1

2. Methylglyoxal synthase (MGSA), EC 4.2.3.3
   Dihydroxyacetone phosphate -> Methylglyoxal + Phosphate  (cytosol)
   Genes: WP_090561735.1 or WP_090568035.1 (can also be spontaneous)

3. Aldose reductase (methylglyoxal) (ALR2), EC 1.1.1.-
   H+ + Methylglyoxal + Nicotinamide adenine dinucleotide phosphate - reduced -> Acetol + Nicotinamide adenine dinucleotide phosphate  (cytosol)
   Genes: WP_090564997.1

Genes: WP_090564997.1, WP_090563735.1, WP_090569841.1, WP_090561735.1, WP_090568035.1